One subsystem of EMBL GEMs Sulfurimonas denitrificans DSM 1251, a genome-scale metabolic model of Sulfurimonas denitrificans DSM 1251: 8 reactions and 8 genes.
The model file names no subsystems; reactions are grouped by the subsystem or pathway that their identifiers have in BiGG, VMH, KEGG or MetaCyc, so a group may be only a fragment of its pathway.

reaction | equation | compartment | EC | gene rule | PMID
Cytochrome oxidase bd (plastocianine-8  2 protons) (periplasm) | 0.5 O2 + Plastoquinol => H2O + Plastoquinone | periplasm | - | - | -
Formate dehydrogenase (quinone-8: 2 protons) | Formate [cytosol] + 3 H+ [cytosol] + Ubiquinone-8 [cytosol] => CO2 [cytosol] + Ubiquinol-8 [cytosol] + 2 H+ [extracellular space] | several | 1.2.2.1 | WP_041672324.1 | -
NADH dehydrogenase (menaquinone-8 & 0 protons) | H+ + Menaquinone 8 + NADH => Menaquinol 8 + NAD+ | cytosol | - | WP_011372843.1 or WP_011373493.1 | -
NADH dehydrogenase (ubiquinone-8 ) | H+ + NADH + Ubiquinone-8 => NAD+ + Ubiquinol-8 | cytosol | - | WP_011372843.1 or WP_011373493.1 or WP_011373696.1 | -
Succinate dehydrogenase (irreversible) | Ubiquinone-8 + Succinate => Fumarate + Ubiquinol-8 | cytosol | - | WP_011372659.1 and WP_011372660.1 | -
Thioredoxin reductase (NADPH) | H+ + NADPH + Oxidized thioredoxin => NADP+ + Reduced thioredoxin | cytosol | 1.8.1.9 | WP_011372474.1 or WP_011373713.1 | -
NADH dehydrogenase (demethylmenaquinone-8 & 0 protons) | 2-Demethylmenaquinone 8 + H+ + NADH => 2-Demethylmenaquinol 8 + NAD+ | cytosol | - | WP_011372843.1 or WP_011373493.1 | -
Thiosulfate Dehydrogenase Demethylmenaquinol 8  periplasm | 2-Demethylmenaquinol 8 [cytosol] + 2 H+ [periplasm] + Thiosulfate [periplasm] => 2-Demethylmenaquinone 8 [cytosol] + 2 H+ [cytosol] + Hydrogen sulfide [periplasm] + Sulfite [periplasm] | several | - | - | -

Genes: WP_041672324.1, WP_011372843.1, WP_011373493.1, WP_011373696.1, WP_011372659.1, WP_011372660.1, WP_011372474.1, WP_011373713.1

Subsystem: Oxidative Phosphorylation